Methionine Metabolism in Marinilactibacillus piezotolerans Marseille P2378
Subsystem of EMBL GEMs Marinilactibacillus piezotolerans Marseille P2378, a genome-scale metabolic model of Marinilactibacillus piezotolerans Marseille P2378. It holds 13 reactions and 6 genes.
The model file names no subsystems; reactions are grouped by the subsystem or pathway that their identifiers have in BiGG, VMH, KEGG or MetaCyc, so a group may be only a fragment of its pathway.

1. Adenosylhomocysteinase, EC 3.3.1.1
   S-Adenosyl-L-homocysteine + H2O <=> Adenosine + L-Homocysteine  (cytosol)

2. Cystathionine beta synthase, EC 4.2.1.22
   L-Homocysteine + L-Serine => L-Cystathionine + H2O  (cytosol)

3. Cystathionine b-lyase, EC 4.4.1.8
   L-Cystathionine + H2O => L-Homocysteine + Ammonium + Pyruvate  (cytosol)
   Genes: WP_080145362.1

4. Methionine synthase, EC 2.1.1.13
   5-Methyltetrahydrofolate + L-Homocysteine => H+ + L-Methionine + 5,6,7,8-Tetrahydrofolate  (cytosol)
   Genes: WP_080145375.1

5. Methionine adenosyltransferase, EC 2.5.1.6
   ATP + H2O + L-Methionine => S-Adenosyl-L-methionine + Phosphate + Diphosphate  (cytosol)
   Genes: WP_080146093.1

6. Cytosine 5 methyltransferase, EC 2.1.1.37
   S-Adenosyl-L-methionine + Cytosine <=> S-Adenosyl-L-homocysteine + H+ + 5-Methylcytosine  (cytosol)

7. S-adenosylhomocysteine nucleosidase, EC 3.2.2.9
   S-Adenosyl-L-homocysteine + H2O => Adenine + S-Ribosyl-L-homocysteine  (cytosol)
   Genes: WP_080146190.1

8. S-ribosylhomocysteine cleavage enzyme, EC 4.4.1.21
   S-Ribosyl-L-homocysteine => 4,5-dihydroxy-2,3-pentanedione + L-Homocysteine  (cytosol)
   Genes: WP_080145677.1

9. 4,5-dihydroxy-2,3-pentanedione cyclization (spontaneous)
   4,5-dihydroxy-2,3-pentanedione => H2O + 4-hydroxy-5-methyl-3(2H)-furanone  (cytosol)
   Genes: none (spontaneous)

10. Methionine oxidation (spontaneous)
   Hydrogen peroxide + L-Methionine => H2O + L-Methionine Sulfoxide  (cytosol)
   Genes: none (spontaneous)

11. L-methionine-S-oxide reductase, EC 1.8.4.14
   L-Methionine Sulfoxide + Reduced thioredoxin => H2O + L-Methionine + Oxidized thioredoxin  (cytosol)
   Genes: WP_080146105.1

12. Methionine oxidation 2 (spontaneous)
   Hydrogen peroxide + L-Methionine => H2O + L-methionine-R-sulfoxide  (cytosol)
   Genes: none (spontaneous)

13. L-methionine-R-sulfoxide reductase, EC 1.8.4.14
   L-methionine-R-sulfoxide + Reduced thioredoxin => H2O + L-Methionine + Oxidized thioredoxin  (cytosol)
   Genes: WP_080146105.1

Genes: WP_080146190.1, WP_080145362.1, WP_080146093.1, WP_080145375.1, WP_080146105.1, WP_080145677.1